KBase model GCF_000013865.1: Valine, leucine and isoleucine degradation
Organism: Polaromonas sp. JS666
25 reactions and 49 genes.
The model file names no subsystems; reactions are grouped by the subsystem or pathway that their identifiers have in BiGG, VMH, KEGG or MetaCyc, so a group may be only a fragment of its pathway.

1. Propanoyl-CoA:carbon-dioxide ligase (ADP-forming), EC 6.4.1.3
   ATP + Propionyl-CoA + H2CO3 → ADP + Phosphate + H+ + D-methylmalonyl-CoA  (cytosol)
   Genes: BPRO_RS10780 or BPRO_RS10765

2. Methylmalonyl-CoA epimerase, EC 5.1.99.1
   L-methylmalonyl-CoA ⇌ D-methylmalonyl-CoA  (cytosol)
   Genes: BPRO_RS10785

3. (2S,3S)-3-hydroxy-2-methylbutanoyl-CoA:NAD+ oxidoreductase, EC 1.1.1.178, 1.1.1.35
   NAD + 2-methyl-3-hydroxy-butyryl-CoA ⇌ NADH + H+ + 2-Methylacetoacetyl-CoA  (cytosol)
   Genes: BPRO_RS19760 and BPRO_RS12775 and BPRO_RS15045 and BPRO_RS14730 and BPRO_RS12290

4. acetyl-CoA:propanoyl-CoA 2-C-acetyltransferase, EC 2.3.1.16, 2.3.1.9
   Acetyl-CoA + Propionyl-CoA ⇌ CoA + 2-Methylacetoacetyl-CoA  (cytosol)
   Genes: BPRO_RS12770 and BPRO_RS07830 and BPRO_RS10650 and BPRO_RS19745 and BPRO_RS15040 and BPRO_RS20910

5. 2-methylpropanoyl-CoA:enzyme N6-(dihydrolipoyl)lysine S-(2-methylpropanoyl)transferase, EC 2.3.1.168
   Dihydrolipoamide + Isobutyryl-CoA ⇌ CoA + S-(2-Methylpropionyl)-dihydrolipoamide  (cytosol)
   Genes: BPRO_RS01380

6. rxn07431, EC 1.2.4.4
   Lipoamide + 2-Methyl-1-hydroxypropyl-TPP ⇌ TPP + S-(2-Methylpropionyl)-dihydrolipoamide  (cytosol)
   Genes: BPRO_RS01375 and BPRO_RS01370

7. rxn07434, EC 1.2.4.4
   TPP + H+ + 3MOP → CO2 + 2-Methyl-1-hydroxybutyl-TPP  (cytosol)
   Genes: BPRO_RS01375 and BPRO_RS01370

8. rxn07435, EC 1.2.4.4
   Lipoamide + 2-Methyl-1-hydroxybutyl-TPP ⇌ TPP + S-(2-Methylbutanoyl)-dihydrolipoamide-E  (cytosol)
   Genes: BPRO_RS01375 and BPRO_RS01370

9. rxn07433, EC 1.2.4.4
   Lipoamide + 3-Methyl-1-hydroxybutyl-TPP ⇌ TPP + S-(3-Methylbutanoyl)-dihydrolipoamide-E  (cytosol)
   Genes: BPRO_RS01375 and BPRO_RS01370

10. rxn07430, EC 1.2.4.4
   TPP + H+ + 3-Methyl-2-oxobutanoate → CO2 + 2-Methyl-1-hydroxypropyl-TPP  (cytosol)
   Genes: BPRO_RS01375 and BPRO_RS01370

11. rxn07432, EC 1.2.4.4
   TPP + H+ + 4MOP ⇌ CO2 + 3-Methyl-1-hydroxybutyl-TPP  (cytosol)
   Genes: BPRO_RS01375 and BPRO_RS01370

12. 3-methylbutanoyl-CoA:enzyme N6-(dihydrolipoyl)lysine S-(3-methylbutanoyl)transferase, EC 2.3.1.168
   Dihydrolipoamide + Isovaleryl-CoA ⇌ CoA + S-(3-Methylbutanoyl)-dihydrolipoamide-E  (cytosol)
   Genes: BPRO_RS01380

13. (S)-2-methylbutanoyl-CoA:enzyme N6-(dihydrolipoyl)lysine S-(2-methylbutanoyl)transferase, EC 2.3.1.168
   Dihydrolipoamide + 2-Methylbutyryl-CoA ⇌ CoA + S-(2-Methylbutanoyl)-dihydrolipoamide-E  (cytosol)
   Genes: BPRO_RS01380

14. (S)-3-Hydroxy-3-methylglutaryl-CoA hydro-lyase (trans-3-methylglutaconyl-CoA-forming), EC 4.2.1.18
   HMG-CoA ⇌ H2O + 3-Methylglutaconyl-CoA  (cytosol)
   Genes: BPRO_RS08120 and BPRO_RS26350 and BPRO_RS20775

15. 3-Methylcrotonoyl-CoA:carbon-dioxide ligase (ADP-forming), EC 6.4.1.4
   ATP + H2CO3 + Dimethylacryloyl-CoA ⇌ ADP + Phosphate + H+ + 3-Methylglutaconyl-CoA  (cytosol)
   Genes: (BPRO_RS20765 and BPRO_RS26345 and BPRO_RS26365) or (BPRO_RS26370 and BPRO_RS20780 and BPRO_RS26355)

16. L-Isoleucine:2-oxoglutarate aminotransferase, EC 2.6.1.42
   2-Oxoglutarate + L-Isoleucine ⇌ L-Glutamate + 3MOP  (cytosol)
   Genes: BPRO_RS01020

17. L-Valine:2-oxoglutarate aminotransferase, EC 2.6.1.42, 2.6.1.6
   2-Oxoglutarate + L-Valine ⇌ L-Glutamate + 3-Methyl-2-oxobutanoate  (cytosol)
   Genes: BPRO_RS01020

18. L-Leucine:2-oxoglutarate aminotransferase, EC 2.6.1.42, 2.6.1.6, 2.6.1.67
   2-Oxoglutarate + L-Leucine ⇌ L-Glutamate + 4MOP  (cytosol)
   Genes: BPRO_RS01020

19. (S)-3-Hydroxyisobutyryl-CoA hydro-lyase, EC 4.2.1.17
   H2O + Methacrylyl-CoA ⇌ (S)-3-Hydroxyisobutyryl-CoA  (cytosol)
   Genes: BPRO_RS12290 or (BPRO_RS19150 and BPRO_RS19635 and BPRO_RS23540 and BPRO_RS26275 and BPRO_RS26375 and BPRO_RS26430 and BPRO_RS02900 and BPRO_RS13670 and BPRO_RS19760 and BPRO_RS18345 and BPRO_RS08130 and BPRO_RS12775 and BPRO_RS15540 and BPRO_RS03190 and BPRO_RS14735 and BPRO_RS12080)

20. (S)-3-Hydroxyisobutyryl-CoA hydrolase, EC 3.1.2.4
   H2O + (S)-3-Hydroxyisobutyryl-CoA → CoA + H+ + 3-Hydroxyisobutyrate  (cytosol)
   Genes: BPRO_RS12285

21. (2S,3S)-3-Hydroxy-2-methylbutanoyl-CoA hydro-liase, EC 4.2.1.17
   2-methyl-3-hydroxy-butyryl-CoA ⇌ H2O + Tiglyl-CoA  (cytosol)
   Genes: (BPRO_RS19150 and BPRO_RS19635 and BPRO_RS23540 and BPRO_RS26275 and BPRO_RS26375 and BPRO_RS26430 and BPRO_RS02900 and BPRO_RS13670 and BPRO_RS19760 and BPRO_RS12775 and BPRO_RS15540 and BPRO_RS18345 and BPRO_RS08130 and BPRO_RS03190 and BPRO_RS14735 and BPRO_RS12080) or (BPRO_RS15045 and BPRO_RS12290)

22. Branched-chain acyl-CoA dehydrogenase, EC 1.3.99.12
   FADH2 + Tiglyl-CoA → FAD + H+ + 2-Methylbutyryl-CoA  (cytosol)
   Genes: BPRO_RS12295 or BPRO_RS02860

23. 3-Methylbutanoyl-CoA:(acceptor) 2,3-oxidoreductase, EC 1.3.8.4, 1.3.99.10, 1.3.99.3
   FADH2 + Dimethylacryloyl-CoA → FAD + H+ + Isovaleryl-CoA  (cytosol)
   Genes: BPRO_RS20925 and BPRO_RS20900

24. L-Alanine:3-oxopropanoate aminotransferase, EC 2.6.1.18
   L-Alanine + 3-Oxo-2-methylpropanoate ⇌ Pyruvate + L-3-Amino-isobutyrate  (cytosol)
   Genes: BPRO_RS21425

25. (R)-Methylmalonyl-CoA CoA-carbonylmutase, EC 5.4.99.2
   L-methylmalonyl-CoA ⇌ Succinyl-CoA  (cytosol)
   Genes: BPRO_RS10750 and BPRO_RS20250